# Fatty acid biosynthesis - Bacteriovorax stolpii
KEGG pathway bsto00061
Organism: Bacteriovorax stolpii (Prokaryotes > Bacteria > Bdellovibrionota > Bacteriovorax)
Projected from a reference pathway through KEGG orthologs, so not all of it need apply to this organism.
Class: Metabolism > Lipid metabolism

[Fatty acid biosynthesis, elongation (module M00083, complete in this genome)]
Step 1: Acetyl-[acyl-carrier protein] + Malonyl-[acyl-carrier protein] => Acetoacetyl-[acp]. Acetyl-[acyl-carrier protein] + Malonyl-[acyl-carrier protein] <=> Acetoacetyl-[acp] + CO2 + Acyl-carrier protein (R04355, EC 2.3.1.179). Catalysed by 3-oxoacyl-[acyl-carrier-protein] synthase II: C0V70_08435, fabF (C0V70_14775).
Step 2: Acetoacetyl-[acp] <=> (3R)-3-Hydroxybutanoyl-[acyl-carrier protein]. (3R)-3-Hydroxybutanoyl-[acyl-carrier protein] + NADP+ <=> Acetoacetyl-[acp] + NADPH + H+ (R04533, EC 1.1.1.100). Catalysed by 3-oxoacyl-[acyl-carrier protein] reductase: C0V70_08380, C0V70_10240, C0V70_14765.
Step 3: (3R)-3-Hydroxybutanoyl-[acyl-carrier protein] <=> But-2-enoyl-[acyl-carrier protein]. (3R)-3-Hydroxybutanoyl-[acyl-carrier protein] <=> But-2-enoyl-[acyl-carrier protein] + H2O (R04428, EC 4.2.1.59). Catalysed by 3-hydroxyacyl-[acyl-carrier-protein] dehydratase: C0V70_04180, C0V70_08385, C0V70_15140.
Step 4: But-2-enoyl-[acyl-carrier protein] <=> Butyryl-[acp]. Butyryl-[acp] + NAD+ <=> But-2-enoyl-[acyl-carrier protein] + NADH + H+ (R04429, EC 1.3.1.9). Catalysed by enoyl-[acyl-carrier protein] reductase I: C0V70_08390, C0V70_11235; enoyl-[acyl-carrier protein] reductase II: C0V70_09355. Alternatively: Butyryl-[acp] + NADP+ <=> But-2-enoyl-[acyl-carrier protein] + NADPH + H+ (R04430, EC 1.3.1.10). Catalysed by enoyl-[acyl-carrier protein] reductase I: C0V70_08390, C0V70_11235.
Step 5: Butyryl-[acp] + Malonyl-[acyl-carrier protein] => 3-Oxohexanoyl-[acp]. Butyryl-[acp] + Malonyl-[acyl-carrier protein] <=> 3-Oxohexanoyl-[acp] + CO2 + Acyl-carrier protein (R04952, EC 2.3.1.179). Catalysed by 3-oxoacyl-[acyl-carrier-protein] synthase II: C0V70_08435, fabF.
Step 6: 3-Oxohexanoyl-[acp] <=> (3R)-3-Hydroxyhexanoyl-[acyl-carrier protein]. (3R)-3-Hydroxyhexanoyl-[acyl-carrier protein] + NADP+ <=> 3-Oxohexanoyl-[acp] + NADPH + H+ (R04953, EC 1.1.1.100). Catalysed by 3-oxoacyl-[acyl-carrier protein] reductase: C0V70_08380, C0V70_10240, C0V70_14765.
Step 7: (3R)-3-Hydroxyhexanoyl-[acyl-carrier protein] <=> trans-Hex-2-enoyl-[acp]. (3R)-3-Hydroxyhexanoyl-[acyl-carrier protein] <=> trans-Hex-2-enoyl-[acp] + H2O (R04954, EC 4.2.1.59). Catalysed by 3-hydroxyacyl-[acyl-carrier-protein] dehydratase: C0V70_04180, C0V70_08385, C0V70_15140.
Step 8: trans-Hex-2-enoyl-[acp] <=> Hexanoyl-[acp]. Hexanoyl-[acp] + NAD+ <=> trans-Hex-2-enoyl-[acp] + NADH + H+ (R04955, EC 1.3.1.9). Catalysed by enoyl-[acyl-carrier protein] reductase I: C0V70_08390, C0V70_11235; enoyl-[acyl-carrier protein] reductase II: C0V70_09355. Alternatively: Hexanoyl-[acp] + NADP+ <=> trans-Hex-2-enoyl-[acp] + NADPH + H+ (R04956, EC 1.3.1.10). Catalysed by enoyl-[acyl-carrier protein] reductase I: C0V70_08390, C0V70_11235.
Step 9: Hexanoyl-[acp] + Malonyl-[acyl-carrier protein] => 3-Oxooctanoyl-[acp]. Hexanoyl-[acp] + Malonyl-[acyl-carrier protein] <=> 3-Oxooctanoyl-[acp] + CO2 + Acyl-carrier protein (R04957, EC 2.3.1.179). Catalysed by 3-oxoacyl-[acyl-carrier-protein] synthase II: C0V70_08435, fabF.
Step 10: 3-Oxooctanoyl-[acp] <=> (3R)-3-Hydroxyoctanoyl-[acyl-carrier protein]. (3R)-3-Hydroxyoctanoyl-[acyl-carrier protein] + NADP+ <=> 3-Oxooctanoyl-[acp] + NADPH + H+ (R04536, EC 1.1.1.100). Catalysed by 3-oxoacyl-[acyl-carrier protein] reductase: C0V70_08380, C0V70_10240, C0V70_14765.
Step 11: (3R)-3-Hydroxyoctanoyl-[acyl-carrier protein] <=> trans-Oct-2-enoyl-[acp]. (3R)-3-Hydroxyoctanoyl-[acyl-carrier protein] <=> trans-Oct-2-enoyl-[acp] + H2O (R04537, EC 4.2.1.59). Catalysed by 3-hydroxyacyl-[acyl-carrier-protein] dehydratase: C0V70_04180, C0V70_08385, C0V70_15140.
Step 12: trans-Oct-2-enoyl-[acp] <=> Octanoyl-[acp]. Octanoyl-[acp] + NAD+ <=> trans-Oct-2-enoyl-[acp] + NADH + H+ (R04958, EC 1.3.1.9). Catalysed by enoyl-[acyl-carrier protein] reductase I: C0V70_08390, C0V70_11235; enoyl-[acyl-carrier protein] reductase II: C0V70_09355. Alternatively: Octanoyl-[acp] + NADP+ <=> trans-Oct-2-enoyl-[acp] + NADPH + H+ (R04959, EC 1.3.1.10). Catalysed by enoyl-[acyl-carrier protein] reductase I: C0V70_08390, C0V70_11235.
Step 13: Octanoyl-[acp] + Malonyl-[acyl-carrier protein] => 3-Oxodecanoyl-[acp]. Octanoyl-[acp] + Malonyl-[acyl-carrier protein] <=> 3-Oxodecanoyl-[acp] + CO2 + Acyl-carrier protein (R04960, EC 2.3.1.179). Catalysed by 3-oxoacyl-[acyl-carrier-protein] synthase II: C0V70_08435, fabF.
Step 14: 3-Oxodecanoyl-[acp] <=> (3R)-3-Hydroxydecanoyl-[acyl-carrier protein]. (3R)-3-Hydroxydecanoyl-[acyl-carrier protein] + NADP+ <=> 3-Oxodecanoyl-[acp] + NADPH (R04534, EC 1.1.1.100). Catalysed by 3-oxoacyl-[acyl-carrier protein] reductase: C0V70_08380, C0V70_10240, C0V70_14765.
Step 15: (3R)-3-Hydroxydecanoyl-[acyl-carrier protein] <=> trans-Dec-2-enoyl-[acp]. (3R)-3-Hydroxydecanoyl-[acyl-carrier protein] <=> trans-Dec-2-enoyl-[acp] + H2O (R04535, EC 4.2.1.59). Catalysed by 3-hydroxyacyl-[acyl-carrier-protein] dehydratase: C0V70_04180, C0V70_08385, C0V70_15140.
Step 16: trans-Dec-2-enoyl-[acp] <=> Decanoyl-[acp]. Decanoyl-[acp] + NAD+ <=> trans-Dec-2-enoyl-[acp] + NADH + H+ (R04961, EC 1.3.1.9). Catalysed by enoyl-[acyl-carrier protein] reductase I: C0V70_08390, C0V70_11235; enoyl-[acyl-carrier protein] reductase II: C0V70_09355. Alternatively: Decanoyl-[acp] + NADP+ <=> trans-Dec-2-enoyl-[acp] + NADPH + H+ (R04962, EC 1.3.1.10). Catalysed by enoyl-[acyl-carrier protein] reductase I: C0V70_08390, C0V70_11235.
Step 17: Decanoyl-[acp] + Malonyl-[acyl-carrier protein] => 3-Oxododecanoyl-[acp]. Decanoyl-[acp] + Malonyl-[acyl-carrier protein] <=> 3-Oxododecanoyl-[acp] + CO2 + Acyl-carrier protein (R04963, EC 2.3.1.179). Catalysed by 3-oxoacyl-[acyl-carrier-protein] synthase II: C0V70_08435, fabF.
Step 18: 3-Oxododecanoyl-[acp] <=> (3R)-3-Hydroxydodecanoyl-[acyl-carrier protein]. (3R)-3-Hydroxydodecanoyl-[acyl-carrier protein] + NADP+ <=> 3-Oxododecanoyl-[acp] + NADPH + H+ (R04964, EC 1.1.1.100). Catalysed by 3-oxoacyl-[acyl-carrier protein] reductase: C0V70_08380, C0V70_10240, C0V70_14765.
Step 19: (3R)-3-Hydroxydodecanoyl-[acyl-carrier protein] <=> trans-Dodec-2-enoyl-[acp]. (3R)-3-Hydroxydodecanoyl-[acyl-carrier protein] <=> trans-Dodec-2-enoyl-[acp] + H2O (R04965, EC 4.2.1.59). Catalysed by 3-hydroxyacyl-[acyl-carrier-protein] dehydratase: C0V70_04180, C0V70_08385, C0V70_15140.
Step 20: trans-Dodec-2-enoyl-[acp] <=> Dodecanoyl-[acyl-carrier protein]. Dodecanoyl-[acyl-carrier protein] + NAD+ <=> trans-Dodec-2-enoyl-[acp] + NADH + H+ (R04724, EC 1.3.1.9). Catalysed by enoyl-[acyl-carrier protein] reductase I: C0V70_08390, C0V70_11235; enoyl-[acyl-carrier protein] reductase II: C0V70_09355. Alternatively: Dodecanoyl-[acyl-carrier protein] + NADP+ <=> trans-Dodec-2-enoyl-[acp] + NADPH + H+ (R04725, EC 1.3.1.10). Catalysed by enoyl-[acyl-carrier protein] reductase I: C0V70_08390, C0V70_11235.
Step 21: Dodecanoyl-[acyl-carrier protein] + Malonyl-[acyl-carrier protein] => 3-Oxotetradecanoyl-[acp]. Dodecanoyl-[acyl-carrier protein] + Malonyl-[acyl-carrier protein] <=> 3-Oxotetradecanoyl-[acp] + CO2 + Acyl-carrier protein (R04726, EC 2.3.1.179). Catalysed by 3-oxoacyl-[acyl-carrier-protein] synthase II: C0V70_08435, fabF.
Step 22: 3-Oxotetradecanoyl-[acp] <=> (3R)-3-Hydroxytetradecanoyl-[acyl-carrier protein]. (3R)-3-Hydroxytetradecanoyl-[acyl-carrier protein] + NADP+ <=> 3-Oxotetradecanoyl-[acp] + NADPH + H+ (R04566, EC 1.1.1.100). Catalysed by 3-oxoacyl-[acyl-carrier protein] reductase: C0V70_08380, C0V70_10240, C0V70_14765.
Step 23: (3R)-3-Hydroxytetradecanoyl-[acyl-carrier protein] <=> trans-Tetradec-2-enoyl-[acp]. (3R)-3-Hydroxytetradecanoyl-[acyl-carrier protein] <=> trans-Tetradec-2-enoyl-[acp] + H2O (R04568, EC 4.2.1.59). Catalysed by 3-hydroxyacyl-[acyl-carrier-protein] dehydratase: C0V70_04180, C0V70_08385, C0V70_15140.
Step 24: trans-Tetradec-2-enoyl-[acp] <=> Tetradecanoyl-[acp]. Tetradecanoyl-[acp] + NAD+ <=> trans-Tetradec-2-enoyl-[acp] + NADH + H+ (R04966, EC 1.3.1.9). Catalysed by enoyl-[acyl-carrier protein] reductase I: C0V70_08390, C0V70_11235; enoyl-[acyl-carrier protein] reductase II: C0V70_09355. Alternatively: Tetradecanoyl-[acp] + NADP+ <=> trans-Tetradec-2-enoyl-[acp] + NADPH + H+ (R04967, EC 1.3.1.10). Catalysed by enoyl-[acyl-carrier protein] reductase I: C0V70_08390, C0V70_11235.
Step 25: Tetradecanoyl-[acp] + Malonyl-[acyl-carrier protein] => 3-Oxohexadecanoyl-[acp]. Tetradecanoyl-[acp] + Malonyl-[acyl-carrier protein] <=> 3-Oxohexadecanoyl-[acp] + CO2 + Acyl-carrier protein (R04968, EC 2.3.1.179). Catalysed by 3-oxoacyl-[acyl-carrier-protein] synthase II: C0V70_08435, fabF.
Step 26: 3-Oxohexadecanoyl-[acp] <=> (3R)-3-Hydroxypalmitoyl-[acyl-carrier protein]. (3R)-3-Hydroxypalmitoyl-[acyl-carrier protein] + NADP+ <=> 3-Oxohexadecanoyl-[acp] + NADPH + H+ (R04543, EC 1.1.1.100). Catalysed by 3-oxoacyl-[acyl-carrier protein] reductase: C0V70_08380, C0V70_10240, C0V70_14765.
Step 27: (3R)-3-Hydroxypalmitoyl-[acyl-carrier protein] <=> trans-Hexadec-2-enoyl-[acp]. (3R)-3-Hydroxypalmitoyl-[acyl-carrier protein] <=> trans-Hexadec-2-enoyl-[acp] + H2O (R04544, EC 4.2.1.59). Catalysed by 3-hydroxyacyl-[acyl-carrier-protein] dehydratase: C0V70_04180, C0V70_08385, C0V70_15140.
Step 28: trans-Hexadec-2-enoyl-[acp] <=> Hexadecanoyl-[acp]. Hexadecanoyl-[acp] + NAD+ <=> trans-Hexadec-2-enoyl-[acp] + NADH + H+ (R04969, EC 1.3.1.9). Catalysed by enoyl-[acyl-carrier protein] reductase I: C0V70_08390, C0V70_11235; enoyl-[acyl-carrier protein] reductase II: C0V70_09355. Alternatively: Hexadecanoyl-[acp] + NADP+ <=> trans-Hexadec-2-enoyl-[acp] + NADPH + H+ (R04970, EC 1.3.1.10). Catalysed by enoyl-[acyl-carrier protein] reductase I: C0V70_08390, C0V70_11235.

[Fatty acid biosynthesis, initiation (module M00082, partly present)]
Step 1: Acetyl-CoA <=> Malonyl-CoA. ATP + Acetyl-CoA + HCO3- <=> ADP + Orthophosphate + Malonyl-CoA (R00742, EC 6.4.1.2). Catalysed by acetyl-CoA carboxylase, biotin carboxylase subunit: C0V70_17925.
Step 2: Malonyl-CoA => Malonyl-[acyl-carrier protein]. Malonyl-CoA + Acyl-carrier protein <=> CoA + Malonyl-[acyl-carrier protein] (R01626, EC 2.3.1.39). Catalysed by [acyl-carrier-protein] S-malonyltransferase: fabD (C0V70_14760).
Step 3: From the substrate of step 1: Acetyl-CoA => Acetyl-[acyl-carrier protein]. Reaction R01624. No gene is listed for this step.
Step 4: Acetyl-[acyl-carrier protein] + Malonyl-[acyl-carrier protein] => Acetoacetyl-[acp]. Reaction R04355 (C0V70_08435, fabF), as in step 1 of module M00083.
  Alternative to steps 3-4: Acetyl-CoA + Malonyl-[acyl-carrier protein] => Acetoacetyl-[acp]. Acetyl-CoA + Malonyl-[acyl-carrier protein] <=> Acetoacetyl-[acp] + CoA + CO2 (R10707, EC 2.3.1.180). Catalysed by 3-oxoacyl-[acyl-carrier-protein] synthase III: C0V70_10245, C0V70_11505, C0V70_14755.

[Further reactions]
  Hexadecanoic acid => Palmitoyl-CoA. ATP + Hexadecanoic acid + CoA <=> AMP + Palmitoyl-CoA + Diphosphate (R01280, EC 6.2.1.3). Catalysed by long-chain-fatty-acid---CoA ligase: C0V70_00775, C0V70_02865.
  Acyl-[acyl-carrier protein] + Malonyl-[acyl-carrier protein] => 3-Oxoacyl-[acyl-carrier protein]. Acyl-[acyl-carrier protein] + Malonyl-[acyl-carrier protein] <=> 3-Oxoacyl-[acyl-carrier protein] + CO2 + Acyl-carrier protein (R02768, EC 2.3.1.179). Catalysed by 3-oxoacyl-[acyl-carrier-protein] synthase II: C0V70_08435, fabF.
  3-Oxoacyl-[acyl-carrier protein] <=> (3R)-3-Hydroxyacyl-[acyl-carrier protein]. (3R)-3-Hydroxyacyl-[acyl-carrier protein] + NADP+ <=> 3-Oxoacyl-[acyl-carrier protein] + NADPH + H+ (R02767, EC 1.1.1.100). Catalysed by 3-oxoacyl-[acyl-carrier protein] reductase: C0V70_08380, C0V70_10240, C0V70_14765.
  (3R)-3-Hydroxyacyl-[acyl-carrier protein] <=> trans-2,3-Dehydroacyl-[acyl-carrier protein]. (3R)-3-Hydroxyacyl-[acyl-carrier protein] <=> trans-2,3-Dehydroacyl-[acyl-carrier protein] + H2O (R10208, EC 4.2.1.59). Catalysed by 3-hydroxyacyl-[acyl-carrier-protein] dehydratase: C0V70_04180, C0V70_08385, C0V70_15140.
  trans-2,3-Dehydroacyl-[acyl-carrier protein] <=> Acyl-[acyl-carrier protein]. Acyl-[acyl-carrier protein] + NAD+ <=> trans-2,3-Dehydroacyl-[acyl-carrier protein] + NADH + H+ (R01403, EC 1.3.1.9). Catalysed by enoyl-[acyl-carrier protein] reductase I: C0V70_08390, C0V70_11235; enoyl-[acyl-carrier protein] reductase II: C0V70_09355.
  trans-2,3-Dehydroacyl-[acyl-carrier protein] <=> Acyl-[acyl-carrier protein]. Acyl-[acyl-carrier protein] + NADP+ <=> trans-2,3-Dehydroacyl-[acyl-carrier protein] + NADPH + H+ (R01404, EC 1.3.1.10). Catalysed by enoyl-[acyl-carrier protein] reductase I: C0V70_08390, C0V70_11235.
  Hexadecanoyl-[acp] + Malonyl-[acyl-carrier protein] => 3-Oxostearoyl-[acp]. Hexadecanoyl-[acp] + Malonyl-[acyl-carrier protein] <=> 3-Oxostearoyl-[acp] + Acyl-carrier protein + CO2 (R07762, EC 2.3.1.179). Catalysed by 3-oxoacyl-[acyl-carrier-protein] synthase II: C0V70_08435, fabF.
  3-Oxostearoyl-[acp] <=> (3R)-3-Hydroxyoctadecanoyl-[acyl-carrier protein]. 3-Oxostearoyl-[acp] + NADPH + H+ <=> (3R)-3-Hydroxyoctadecanoyl-[acyl-carrier protein] + NADP+ (R07763, EC 1.1.1.100). Catalysed by 3-oxoacyl-[acyl-carrier protein] reductase: C0V70_08380, C0V70_10240, C0V70_14765.
  (3R)-3-Hydroxyoctadecanoyl-[acyl-carrier protein] <=> (2E)-Octadecenoyl-[acp]. (3R)-3-Hydroxyoctadecanoyl-[acyl-carrier protein] <=> (2E)-Octadecenoyl-[acp] + H2O (R07764, EC 2.3.1.-, 4.2.1.-). Catalysed by 3-hydroxyacyl-[acyl-carrier-protein] dehydratase: C0V70_04180, C0V70_08385, C0V70_15140.
  (2E)-Octadecenoyl-[acp] <=> Octadecanoyl-[acyl-carrier protein]. (2E)-Octadecenoyl-[acp] + NADH + H+ <=> Octadecanoyl-[acyl-carrier protein] + NAD+ (R07765, EC 1.3.1.9). Catalysed by enoyl-[acyl-carrier protein] reductase I: C0V70_08390, C0V70_11235; enoyl-[acyl-carrier protein] reductase II: C0V70_09355.
  Long-chain fatty acid => Long-chain acyl-CoA. ATP + Long-chain fatty acid + CoA <=> AMP + Diphosphate + Long-chain acyl-CoA (R00390, EC 6.2.1.3). Catalysed by long-chain-fatty-acid---CoA ligase: C0V70_00775, C0V70_02865.

[Other genes on the map]
  C0V70_08430: acyl carrier protein [K02078]
  acpP (C0V70_14770): acyl carrier protein [K02078]

[Modules complete in this genome]
  beta-Oxidation, acyl-CoA synthesis (M00086)
  Fatty acid biosynthesis, elongation (M00083)
